Purine metabolism in Leptospira sp. mild_001
Subsystem of 2838238.5 (emmamglass/PATHGENN), a genome-scale metabolic model of Leptospira sp. mild_001. It holds 72 reactions and 123 genes.
The model file names no subsystems; reactions are grouped by the subsystem or pathway that their identifiers have in BiGG, VMH, KEGG or MetaCyc, so a group may be only a fragment of its pathway.
The model names genes by KEGG entries, such as lil:LA_3085. These are probably homologs, not this organism's own genes.

1. Gtp Diphosphokinase, EC 2.7.6.5
   ATP + GTP <=> AMP + 2 H+ + Guanosine 5'-triphosphate,3'-diphosphate  (cytosol)
   Genes: lil:LA_3085

2. Guanosine-5'-Triphosphate,3'-Diphosphate Pyrophosphatase, EC 3.6.1.11, 3.6.1.40
   H2O + Guanosine 5'-triphosphate,3'-diphosphate => Phosphate + H+ + Guanosine 3',5'-bis(diphosphate)  (cytosol)
   Genes: lic:LIC_11257

3. Guanosine-3',5'-bis(diphosphate) 3'-pyrophosphohydrolase, EC 3.1.7.2
   H2O + Guanosine 3',5'-bis(diphosphate) => PPi + GDP  (cytosol)
   Genes: lil:LA_3085

4. Diphosphate 5-Phospho-Alpha-D-Ribosyltransferase, EC 2.4.2.22, 2.4.2.7, 2.4.2.8
   Guanine + PRPP => GMP + PPi + H+  (cytosol)
   Genes: lil:LB_176 or syf:Synpcc7942_2454 or paeu:BN889_05176 or lil:LA_4295

5. 5'-AMP nucleotidase, EC 3.1.3.5
   H2O + GMP <=> Guanosine + Phosphate  (cytosol)
   Genes: lil:LA_3874 or pib:BBD41_29180

6. Guanylate Kinase, EC 2.7.4.8
   ATP + H+ + GMP <=> ADP + GDP  (cytosol)
   Genes: lil:LA_2598

7. 1-(5'-Phosphoribosyl)-5-Amino-4-Imidazolecarboxamide:Pyrophosphate Phosphoribosyltransferase, EC 2.4.2.7
   5-Amino-4-imidazolecarboxyamide + PRPP => AICAR + PPi + H+  (cytosol)
   Genes: lil:LB_176 or syf:Synpcc7942_2454

8. 6-N-(1,2-Dicarboxyethyl)Amp Amp-Lyase, EC 4.3.2.2
   SAICAR <=> Fumarate + AICAR  (cytosol)
   Genes: lil:LA_3080

9. 6-N-(1,2-dicarboxyethyl)AMP AMP-lyase, EC 4.3.2.2
   Adenylosuccinate <=> AMP + Fumarate  (cytosol)
   Genes: lil:LA_3080

10. 10-Formyltetrahydrofolate:5'-phosphoribosyl-5-amino-4-, EC 2.1.2.3
   10-Formyltetrahydrofolate + AICAR <=> FAICAR + Tetrahydrofolate  (cytosol)
   Genes: lis:LIL_11777

11. Phosphoribosylglycinamide Formyltransferase, EC 2.1.2.2
   10-Formyltetrahydrofolate + GAR <=> H+ + Tetrahydrofolate + N-Formyl-GAR  (cytosol)
   Genes: lil:LA_4266 or lil:LA_2282

12. Phosphoribosylformylglycinamidine Synthase, EC 6.3.5.3
   H2O + ATP + L-Glutamine + N-Formyl-GAR => ADP + Phosphate + L-Glutamate + H+ + 5'-Phosphoribosylformylglycinamidine  (cytosol)
   Genes: tnr:Thena_1233 or taci:TDSAC_1210

13. Phosphoribosylformylglycinamidine Cyclo-Ligase, EC 6.3.3.1
   5'-Phosphoribosylformylglycinamidine + ATP <=> ADP + Phosphate + H+ + AIR  (cytosol)
   Genes: ruk:A4V00_16220 or lil:LA_2935

14. 5-Amino-1-(5-Phospho-D-Ribosyl)Imidazole:Carbon-Dioxide Ligase (Adp-Forming), EC 6.3.4.18
   AIR + ATP + H2CO3 => 5-phosphoribosyl-5-carboxyaminoimidazole + ADP + Phosphate + 2 H+  (cytosol)
   Genes: lis:LIL_12420

15. IMP 1,2-hydrolase (decyclizing), EC 2.1.2.3, 3.5.4.10
   FAICAR => H2O + IMP  (cytosol)
   Genes: lis:LIL_11777

16. 5'-AMP nucleotidase, EC 3.1.3.5, 3.1.3.99
   IMP + H2O <=> Inosine + Phosphate  (cytosol)
   Genes: lil:LA_3874 or pib:BBD41_29180

17. Adenosine Deaminase, EC 3.5.4.4
   H2O + H+ + Adenosine <=> NH3 + Inosine  (cytosol)
   Genes: shn:Shewana3_4117 or ssm:Spirs_4303

18. ADENYLOSUCCINATE-SYNTHASE-RXN, EC 6.3.4.4
   GTP + L-Aspartate + IMP => Phosphate + GDP + 2 H+ + Adenylosuccinate  (cytosol)
   Genes: lil:LA_1110

19. IMP dehydrogenase, EC 1.1.1.205
   H2O + NAD + IMP <=> NADH + H+ + XMP  (cytosol)
   Genes: ftu:FTT_1317c or lil:LA_1986

20. Xanthosine 5'-Phosphate Phosphohydrolase, EC 3.1.3.5
   H2O + XMP => Xanthosine + Phosphate  (cytosol)
   Genes: lil:LA_3874 or pib:BBD41_29180

21. Gmp Synthetase, EC 6.3.4.1, 6.3.5.2
   ATP + NH3 + XMP => PPi + AMP + 3 H+ + GMP  (cytosol)
   Genes: lil:LA_2087 or axo:NH44784_059261

22. GMP synthase, EC 6.3.5.2
   H2O + ATP + L-Glutamine + XMP => PPi + AMP + L-Glutamate + 3 H+ + GMP  (cytosol)
   Genes: lil:LA_2087 or axo:NH44784_059261

23. Adenylate Cyclase, Nucleus, EC 4.6.1.1
   ATP => cAMP + PPi + H+  (cytosol)
   Genes: aqd:D1816_19155 or aba:Acid345_2395 or dfl:DFE_0669 or oxy:HCG48_22930 or tpx:Turpa_1643 or dfl:DFE_1957 or camu:CA2015_3809 or bok:DM82_134 or lil:LA_2536 or rev:HUE57_01805 or lil:LA_1184 or bof:FQV39_14950 or lil:LA_3286 or trz:GWP43_06965 or doa:AXF15_00100 or lfs:HFV01_24045 or lil:LA_2968 or len:LEP3755_10520 or oac:Oscil6304_5106 or sur:STAUR_4866 or lgt:E4T54_05160 or pel:SAR11G3_00208 or cmr:Cycma_3864 or dol:Dole_0034 or lil:LA_2643 or lil:LA_2834 or sok:D0B54_20820 or lis:LIL_13298 or paco:AACT_2965 or nmv:NITMOv2_0464 or lil:LA_0993 or lic:LIC_20075 or lil:LB_118 or lmay:DPV73_12440 or ter:Tery_3412 or msa:Mycsm_05708 or lis:LIL_10245 or oxy:HCG48_15465 or rhl:LPU83_pLPU83d0820 or lep:Lepto7376_4199 or lis:LIL_12730 or rbm:TEF_07415 or shd:SUTH_02109 or spkc:KC8_06955 or tpx:Turpa_2775 or star:G3545_23690 or lil:LA_0565 or apm:HIMB5_00008340 or mmas:MYMAC_004443 or arp:NIES39_E02730 or oac:Oscil6304_2141 or tmc:LMI_0371 or lil:LA_3843 or lil:LA_0027 or marb:CJ263_19585 or rhz:RHPLAN_22740 or lkm:EFP84_08625 or seon:BWZ22_11605 or lis:LIL_11016

24. Adenosine 3',5'-Phosphate 5'-Nucleotidohydrolase, Nucleus, EC 3.1.4.17, 3.1.4.53
   H2O + cAMP => AMP + H+  (cytosol)
   Genes: metb:AW729_01355 or sus:Acid_2404 or tah:SU86_008830

25. Guanylate Cyclase, Nucleus, EC 4.6.1.1, 4.6.1.2
   GTP => cGMP + PPi + H+  (cytosol)
   Genes: aqd:D1816_19155 or aba:Acid345_2395 or dfl:DFE_0669 or oxy:HCG48_22930 or tpx:Turpa_1643 or dfl:DFE_1957 or camu:CA2015_3809 or bok:DM82_134 or lil:LA_2536 or rev:HUE57_01805 or lil:LA_1184 or bof:FQV39_14950 or lil:LA_3286 or trz:GWP43_06965 or doa:AXF15_00100 or lfs:HFV01_24045 or lil:LA_2968 or len:LEP3755_10520 or oac:Oscil6304_5106 or sur:STAUR_4866 or lgt:E4T54_05160 or pel:SAR11G3_00208 or cmr:Cycma_3864 or dol:Dole_0034 or lil:LA_2643 or lil:LA_2834 or sok:D0B54_20820 or lis:LIL_13298 or paco:AACT_2965 or nmv:NITMOv2_0464 or lil:LA_0993 or lic:LIC_20075 or lil:LB_118 or lmay:DPV73_12440 or ter:Tery_3412 or msa:Mycsm_05708 or lis:LIL_10245 or oxy:HCG48_15465 or rhl:LPU83_pLPU83d0820 or lep:Lepto7376_4199 or lis:LIL_12730 or rbm:TEF_07415 or shd:SUTH_02109 or spkc:KC8_06955 or tpx:Turpa_2775 or star:G3545_23690 or lil:LA_0565 or apm:HIMB5_00008340 or mmas:MYMAC_004443 or arp:NIES39_E02730 or oac:Oscil6304_2141 or tmc:LMI_0371 or lil:LA_3843 or lil:LA_0027 or marb:CJ263_19585 or rhz:RHPLAN_22740 or lkm:EFP84_08625 or seon:BWZ22_11605 or lis:LIL_11016

26. Sulfate Adenylyltransferase, EC 2.7.7.4
   APS + PPi => Sulfate + ATP  (cytosol)
   Genes: mtea:DK419_27425 or aol:S58_11700 or tmo:TMO_0687 or trb:HB776_07385 or mym:A176_004709 or gao:A2G06_08380 or malg:MALG_02854 or azc:AZC_0928 or nmv:NITMOv2_0338 or lil:LA_4220 or mee:DA075_27050 or lil:LA_4219

27. 3.6.4.9-RXN, EC 3.6.1.15, 3.6.1.3, 3.6.1.5
   H2O + ATP => ADP + Phosphate + H+  (cytosol)
   Genes: saf:SULAZ_1426 or lil:LA_0594 or pdag:4362423_01603 or aaxa:NCTC10138_00241 or cthd:CDO33_11130

28. GTP:pyruvate 2-O-phosphotransferase, EC 2.7.1.40
   Phosphoenolpyruvate + GDP + H+ <=> Pyruvate + GTP  (cytosol)
   Genes: lil:LB_353 or lil:LA_2924

29. dATP:pyruvate O2-phosphotransferase, EC 2.7.1.40
   dGDP + Phosphoenolpyruvate + H+ <=> dGTP + Pyruvate  (cytosol)
   Genes: lil:LB_353 or lil:LA_2924

30. dATP:pyruvate 2-O-phosphotransferase, EC 2.7.1.40
   dADP + Phosphoenolpyruvate + H+ <=> dATP + Pyruvate  (cytosol)
   Genes: lil:LB_353 or lil:LA_2924

31. Dadp Phosphotransferase, EC 2.7.4.6
   ATP + dADP <=> ADP + dATP  (cytosol)
   Genes: lil:LA_4168

32. 2'-Deoxyguanosine 5'-triphosphate diphosphohydrolase, EC 3.6.1.-, 3.6.1.19
   H2O + dGTP => PPi + 2 H+ + dGMP  (cytosol)
   Genes: lil:LA_3666

33. 2'-Deoxyguanosine 5'-monophosphate phosphohydrolase, EC 3.1.3.5
   dGMP + H2O => Deoxyguanosine + Phosphate  (cytosol)
   Genes: lil:LA_3874 or pib:BBD41_29180

34. dGTP triphosphohydrolase, EC 3.1.5.1
   H2O + dGTP <=> Deoxyguanosine + H+ + Triphosphate  (cytosol)
   Genes: lic:LIC_11663

35. Dgmp Phosphotransferase, EC 2.7.4.12, 2.7.4.8
   ATP + H+ + dGMP <=> ADP + dGDP  (cytosol)
   Genes: lil:LA_2598

36. 2'-Deoxyguanosine 5'-diphosphate:oxidized-thioredoxin, EC 1.17.4.1
   GDP + trdrd <=> H2O + dGDP + trdox  (cytosol)
   Genes: lie:LIF_A1928

37. Dgdp Phosphotransferase, EC 2.7.4.6
   ATP + dGDP <=> ADP + dGTP  (cytosol)
   Genes: lil:LA_4168

38. 2'-Deoxyadenosine 5'-diphosphate:oxidized-thioredoxin, EC 1.17.4.1
   ADP + trdrd <=> H2O + dADP + trdox  (cytosol)
   Genes: lie:LIF_A1928

39. Atp:Damp Phosphotransferase, EC 2.7.4.11, 2.7.4.3
   ATP + H+ + dAMP <=> ADP + dADP  (cytosol)
   Genes: lis:LIL_12946

40. P1,P4-Bis(5'-nucleosyl)-tetraphosphate nucleotidohydrolase, EC 3.6.1.17
   XppppX + H2O => XMP + XTP + H+  (cytosol)
   Genes: bih:BIP78_1315

41. XTP pyrophosphohydrolase, EC 3.6.1.-, 3.6.1.19, 3.6.1.66
   XTP + H2O => PPi + 2 H+ + XMP  (cytosol)
   Genes: lil:LA_3666

42. Bis(5'-Nucleosyl)-Tetraphosphatase (Asymmetrical), EC 3.6.1.17
   GppppG + H2O => GTP + H+ + GMP  (cytosol)
   Genes: bih:BIP78_1315

43. 5'-Nucleotidase, EC 3.1.3.5
   H2O + AMP => Adenosine + Phosphate  (cytosol)
   Genes: lil:LA_3874 or pib:BBD41_29180

44. Purine Nucleoside Phosphorylase, EC 2.4.2.1
   Phosphate + Adenosine <=> Adenine + Ribose 1-phosphate  (cytosol)
   Genes: lil:LA_0973

45. ADENPRIBOSYLTRAN-RXN, EC 2.4.2.7, 2.4.2.8
   PRPP + Adenine => PPi + AMP + H+  (cytosol)
   Genes: lil:LB_176 or syf:Synpcc7942_2454 or paeu:BN889_05176 or lil:LA_4295

46. Adenine aminohydrolase, EC 3.5.4.2
   H2O + H+ + Adenine <=> NH3 + HYXN  (cytosol)
   Genes: acin:CBP34_04590

47. Hypoxanthine Phosphoribosyltransferase, EC 2.4.2.8
   HYXN + PRPP => PPi + H+ + IMP  (cytosol)
   Genes: paeu:BN889_05176 or lil:LA_4295

48. Inosine:Phosphate Alpha-D-Ribosyltransferase, EC 2.4.2.1, 2.4.2.15
   HYXN + Ribose 1-phosphate => Phosphate + Inosine  (cytosol)
   Genes: lil:LA_0973

49. Purine Nucleoside Phosphorylase, EC 2.4.2.1, 2.4.2.15
   Guanine + Ribose 1-phosphate => Phosphate + Guanosine  (cytosol)
   Genes: lil:LA_0973

50. Xanthosine:Orthophosphate Ribosyltransferase, EC 2.4.2.-, 2.4.2.1
   XAN + Ribose 1-phosphate => Phosphate + Xanthosine  (cytosol)
   Genes: lil:LA_0973

51. 2'-Deoxyadenosine 5'-monophosphate phosphohydrolase, EC 3.1.3.5
   dAMP + H2O => Deoxyadenosine + Phosphate  (cytosol)
   Genes: lil:LA_3874 or pib:BBD41_29180

52. Deoxyadenosine Aminohydrolase, EC 3.5.4.4
   H2O + H+ + Deoxyadenosine <=> Deoxyinosine + NH3  (cytosol)
   Genes: shn:Shewana3_4117 or ssm:Spirs_4303

53. GTP diphosphohydrolase (diphosphate-forming), EC 3.6.1.19, 3.6.1.8
   H2O + GTP => PPi + 2 H+ + GMP  (cytosol)
   Genes: pdag:4362423_01603 or lil:LA_3666

54. ATP Pyrophosphatase, EC 3.6.1.8
   H2O + ATP => PPi + AMP + 2 H+  (cytosol)
   Genes: pdag:4362423_01603

55. Adenylylsulfate Kinase, EC 2.7.1.25
   ATP + APS <=> 3-phosphoadenylylsulfate + ADP + H+  (cytosol)
   Genes: aol:S58_11700 or tmo:TMO_0687 or trb:HB776_07385 or mym:A176_004709 or azc:AZC_0928 or nmv:NITMOv2_0338

56. Allantoate deiminase, EC 3.5.3.9
   Allantoate + H2O + 2 H+ <=> Ureidoglycine + CO2 + NH3  (cytosol)
   Genes: bon:A361_25325

57. 5-carboxyamino-1-(5-phospho-D-ribosyl)imidazole carboxymutase, EC 5.4.99.18
   5'-Phosphoribosyl-4-carboxy-5-aminoimidazole => 5-phosphoribosyl-5-carboxyaminoimidazole + H+  (cytosol)
   Genes: lil:LA_1463

58. Adp-Ribose Pyrophosphatase, EC 3.6.1.-, 3.6.1.13, 3.6.1.21
   ADPribose + H2O => AMP + 2 H+ + ribose-5-phosphate  (cytosol)
   Genes: lic:LIC_12589

59. Xmp:Pyrophosphate Phosphoribosyltransferase, EC 2.4.2.22, 2.4.2.8
   XAN + PRPP => PPi + H+ + XMP  (cytosol)
   Genes: paeu:BN889_05176 or lil:LA_4295

60. Adenylokinase, EC 2.7.4.3
   ATP + AMP + H+ <=> 2 ADP  (cytosol)
   Genes: lis:LIL_12946

61. APS:ATP adenylyltransferase, EC 2.7.7.53
   ATP + APS => Sulfate + H+ + AppppA  (cytosol)
   Genes: cbe:Cbei_4080 or lic:LIC_11870 or mmal:CKJ54_13250

62. P1,P4-Bis(5'-Adenosyl)-Tetraphosphate Adenylohydrolase, EC 3.6.1.17, 3.6.1.61
   AppppA + H2O <=> ATP + AMP + H+  (cytosol)
   Genes: bih:BIP78_1315

63. ADP:ATP adenylyltransferase, EC 2.7.7.53
   ATP + ADP => Phosphate + H+ + AppppA  (cytosol)
   Genes: cbe:Cbei_4080 or lic:LIC_11870 or mmal:CKJ54_13250

64. Phosphoribosylaminoimidazole-Succinocarboxamide Synthetase, EC 6.3.2.6
   ATP + L-Aspartate + 5'-Phosphoribosyl-4-carboxy-5-aminoimidazole => ADP + Phosphate + 2 H+ + SAICAR  (cytosol)
   Genes: lil:LA_3513

65. Glutamine Ribosylpyrophosphate 5-Phosphate Amidotransferase, EC 2.4.2.14
   H2O + L-Glutamine + PRPP => PPi + L-Glutamate + H+ + 5-Phosphoribosylamine  (cytosol)
   Genes: lic:LIC_13262

66. Phosphoribosylglycinamide Synthetase, EC 6.3.4.13
   5-Phosphoribosylamine + ATP + Glycine => GAR + ADP + Phosphate + H+  (cytosol)
   Genes: lic:LIC_10472

67. ATP:IDP phosphotransferase, EC 2.7.4.6
   ATP + IDP <=> ADP + ITP  (cytosol)
   Genes: lil:LA_4168

68. Inosine 5'-triphosphate pyrophosphohydrolase, EC 3.6.1.-, 3.6.1.19, 3.6.1.8
   ITP + H2O => PPi + 2 H+ + IMP  (cytosol)
   Genes: pdag:4362423_01603 or lil:LA_3666

69. ATP:ADP phosphatransferase
   =>
   Genes: lil:LA_4168 Closed in the default model.

70. Gdp Phosphotransferase, EC 2.7.4.6
   ATP + GDP <=> ADP + GTP  (cytosol)
   Genes: lil:LA_4168

71. Atp:Didp Phosphotransferase, EC 2.7.4.6
   dIDP + ATP <=> dITP + ADP  (cytosol)
   Genes: lil:LA_4168

72. 2'-Deoxyinosine-5'-triphosphate pyrophosphohydrolase, EC 3.6.1.-, 3.6.1.19
   dITP + H2O => dIMP + PPi + 2 H+  (cytosol)
   Genes: lil:LA_3666

Genes: lil:LA_3085, lil:LB_176, syf:Synpcc7942_2454, paeu:BN889_05176, lil:LA_4295, aqd:D1816_19155, aba:Acid345_2395, dfl:DFE_0669, oxy:HCG48_22930, tpx:Turpa_1643, dfl:DFE_1957, camu:CA2015_3809, bok:DM82_134, lil:LA_2536, rev:HUE57_01805, lil:LA_1184, bof:FQV39_14950, lil:LA_3286, trz:GWP43_06965, doa:AXF15_00100, lfs:HFV01_24045, lil:LA_2968, len:LEP3755_10520, oac:Oscil6304_5106, sur:STAUR_4866, lgt:E4T54_05160, pel:SAR11G3_00208, cmr:Cycma_3864, dol:Dole_0034, lil:LA_2643, lil:LA_2834, sok:D0B54_20820, lis:LIL_13298, paco:AACT_2965, nmv:NITMOv2_0464, lil:LA_0993, lic:LIC_20075, lil:LB_118, lmay:DPV73_12440, ter:Tery_3412, msa:Mycsm_05708, lis:LIL_10245, oxy:HCG48_15465, rhl:LPU83_pLPU83d0820, lep:Lepto7376_4199, lis:LIL_12730, rbm:TEF_07415, shd:SUTH_02109, spkc:KC8_06955, tpx:Turpa_2775, star:G3545_23690, lil:LA_0565, apm:HIMB5_00008340, mmas:MYMAC_004443, arp:NIES39_E02730, oac:Oscil6304_2141, tmc:LMI_0371, lil:LA_3843, lil:LA_0027, marb:CJ263_19585, rhz:RHPLAN_22740, lkm:EFP84_08625, seon:BWZ22_11605, lis:LIL_11016, mtea:DK419_27425, aol:S58_11700, tmo:TMO_0687, trb:HB776_07385, mym:A176_004709, gao:A2G06_08380, malg:MALG_02854, azc:AZC_0928, nmv:NITMOv2_0338, lil:LA_4220, mee:DA075_27050, lil:LA_4219, saf:SULAZ_1426, lil:LA_0594, pdag:4362423_01603, aaxa:NCTC10138_00241, cthd:CDO33_11130, lil:LB_353, lil:LA_2924, lic:LIC_11257, bih:BIP78_1315, lil:LA_3874, pib:BBD41_29180, lil:LA_3666, lic:LIC_10472, lil:LA_3080, lis:LIL_11777, metb:AW729_01355, sus:Acid_2404, tah:SU86_008830, shn:Shewana3_4117, ssm:Spirs_4303, bon:A361_25325, lil:LA_1463, lis:LIL_12420, lic:LIC_12589, lil:LA_1110, lil:LA_4266, lil:LA_2282, lil:LA_0973, lil:LA_2087, axo:NH44784_059261, lie:LIF_A1928, lis:LIL_12946, lil:LA_2598, cbe:Cbei_4080, lic:LIC_11870, mmal:CKJ54_13250, lil:LA_3513, ruk:A4V00_16220, lil:LA_2935, lic:LIC_11663, lic:LIC_13262, tnr:Thena_1233, taci:TDSAC_1210, ftu:FTT_1317c, lil:LA_1986, acin:CBP34_04590, lil:LA_4168